One subsystem of Gut microbiome atlas model msp_1484, a genome-scale metabolic model of unclassified Clostridiales 6 (metagenomic species pangenome msp_1484): 5 reactions.
The model file names no subsystems; reactions are grouped by the subsystem or pathway that their identifiers have in BiGG, VMH, KEGG or MetaCyc, so a group may be only a fragment of its pathway.

- H2O + NAD + Glycolaldehyde -> NADH + 2 H+ + Glycolate in the cytosol. glycolaldehyde:NAD+ oxidoreductase (EC 1.2.1.21), no gene assigned.
- O2 + Glycolate -> H2O2 + Glyoxalate in the cytosol. (S)-2-Hydroxy-acid:oxygen 2-oxidoreductase (EC 1.1.3.15), no gene assigned.
- NADPH + Glyoxalate + H+ -> NADP + Glycolate in the cytosol. Glycolate:NADP+ oxidoreductase (EC 1.1.1.79, 1.1.1.26), no gene assigned.
- NADH + Glyoxalate + H+ -> NAD + Glycolate in the cytosol. Glycolate:NAD+ oxidoreductase (EC 1.1.1.26, 1.1.1.29), no gene assigned.
- H2O + 2-Phosphoglycolate -> Phosphate + H+ + Glycolate in the cytosol. 2-Phosphoglycolate phosphohydrolase (EC 3.1.3.18), no gene assigned.

Subsystem: Glyoxylate and dicarboxylate metabolism